Pathway: Linoleic acid metabolism - Oryzias latipes (Japanese medaka)
KEGG pathway ola00591
Organism: Oryzias latipes (Japanese medaka) (Eukaryotes > Animals > Fishes > other Teleostei)
The steps and any description are KEGG's general ones. This genome's genes are matched to them by orthology.
Class: Metabolism > Lipid metabolism

## Reactions
Phosphatidylcholine => Linoleate. Phosphatidylcholine + H2O <=> 1-Acyl-sn-glycero-3-phosphocholine + Linoleate (R07064, EC 3.1.1.4). Catalysed by secretory phospholipase A2: 101175621, 101173712, pla2g10 (101170929), pla2g1b (101155667), pla2g12a (101156220), proca1 (101162698), pla2g12b (101162393), pla2g3 (105355175); phospholipase B1, membrane-associated: plb1 (101164444), 105357244; cytosolic phospholipase A2: pla2g4ab (101172400), pla2g4c (101156151); calcium-independent phospholipase A2: pla2g6 (101160628); HRAS-like suppressor 3: 101157546, 101173355, 101169090, plaat1l (101168683).
Linoleate => 9(10)-EpOME. Linoleate + Oxygen + NADPH + H+ <=> 9(10)-EpOME + NADP+ + H2O (R07055, EC 1.14.14.1). Catalysed by cytochrome P450 family 2 subfamily J: cyp2p3 (100302452), 105353996; cytochrome P450 family 3 subfamily A: 101155293, 101155538, cyp3a40 (100125817), cyp3a (101155406).
Linoleate => 12(13)-EpOME. Linoleate + Oxygen + NADPH + H+ <=> 12(13)-EpOME + NADP+ + H2O (R07056, EC 1.14.14.1). Catalysed by cytochrome P450 family 2 subfamily J: cyp2p3, 105353996; cytochrome P450 family 3 subfamily A: 101155293, 101155538, cyp3a40, cyp3a.

## Compounds on the reference map, across all species
Phosphatidylcholine; Arachidonate; Linoleate; Dihomo-gamma-linolenate; Rumenic acid; (9Z,11E)-(13S)-13-Hydroperoxyoctadeca-9,11-dienoic acid; (6Z,9Z,12Z)-Octadecatrienoic acid; Crepenynate; (9Z,12Z)-(11S)-11-Hydroperoxyoctadeca-9,12-dienoic acid; (7S,8S)-DiHODE; 13(S)-HODE; 13-OxoODE; 9-OxoODE; 9(S)-HODE; 9(10)-EpOME; 12(13)-EpOME; 9(S)-HPODE; 9,10-DHOME; 12,13-DHOME; 8(R)-HPODE; 12,13-Epoxy-9-hydroxy-10-octadecenoate; 9,12,13-TriHOME; 9,10-Epoxy-13-hydroxy-11-octadecenoate; 9,10,13-TriHOME; 9,10-12,13-Diepoxyoctadecanoate; 9,10-Dihydroxy-12,13-epoxyoctadecanoate; (8E,10R,12Z)-10-Hydroperoxy-8,12-octadecadienoate; 5S,8R-DiHODE; (9Z,11E)-12-[(1E)-Hex-1-en-1-yloxy]dodeca-9,11-dienoic acid

## Related pathways
Arachidonic acid metabolism
